Organism: Amylibacter IMCC11727, genome GCF_029854195.1 (Alphaproteobacteria); 11 of 21 orthologous groups of one pathway present.

- TufA, Translation elongation factor EF-Tu, a GTPase (COG0050): QBD29_RS02955 (WP_280099878.1, 392 aa)
- Pth, Peptidyl-tRNA hydrolase (COG0193; EC 3.1.1.29): QBD29_RS12660 (WP_280098455.1, 227 aa)
  an N-acyl-L-alpha-aminoacyl-tRNA + H2O = an N-acyl-L-amino acid + a tRNA + H(+)
- PrfA, Protein chain release factor RF1 (COG0216): QBD29_RS11680 (WP_280098267.1, 351 aa)
- Efp, Translation elongation factor P (EF-P)/translation initiation factor 5A (eIF-5A) (COG0231): QBD29_RS06020 (WP_280100406.1, 187 aa)
- Tsf, Translation elongation factor EF-Ts (COG0264): QBD29_RS09645 (WP_280097880.1, 293 aa)
- InfC, Translation initiation factor IF-3 (COG0290): QBD29_RS08905 (WP_280100945.1, 184 aa)
- InfA, Translation initiation factor IF-1 (COG0361): QBD29_RS00070 (WP_280099337.1, 72 aa)
- FusA, Translation elongation factor EF-G, a GTPase (COG0480): QBD29_RS03195 (WP_280099877.1, 705 aa)
- InfB, Translation initiation factor IF-2, a GTPase (COG0532): QBD29_RS01070 (WP_280099492.1, 823 aa)
- PrfB, Protein chain release factor PrfB (COG1186): QBD29_RS02765 (WP_280101021.1, 139 aa), QBD29_RS10680 (WP_280098081.1, 374 aa)
- PrfC, Peptide chain release factor RF-3 (COG4108): QBD29_RS08290 (WP_280100831.1, 535 aa)
Not found in this genome: SUI1 (COG0023), SUI2 (COG1093), GCD2 (COG1184), eRF1 (COG1503), GCD7 (COG1601), TIF6 (COG1976), EFB1 (COG2092), SelB (COG3276), TEF1 (COG5256), GCD11 (COG5257)

Pathway or system: Translation factors.
